Nucleotide salvage pathway in Bacillus licheniformis ERR2230161
Subsystem of AGORA2 Bacillus licheniformis ERR2230161, a genome-scale metabolic model of Bacillus licheniformis ERR2230161, version 2.01. It holds 4 reactions and 4 genes.

- Adenine + 5-Phospho-alpha-D-ribose 1-diphosphate -> AMP + Diphosphate in the cytosol. Adenine Phosphoribosyltransferase (EC 2.4.2.7, 2.4.2.8), encoded by ERR2230161.contigs.RAST.CDS.3883.
- Guanine + 5-Phospho-alpha-D-ribose 1-diphosphate -> GMP + Diphosphate in the cytosol. Guanine Phosphoribosyltransferase (EC 2.4.2.22, 2.4.2.7, 2.4.2.8), encoded by ERR2230161.contigs.RAST.CDS.308.
- Hypoxanthine + 5-Phospho-alpha-D-ribose 1-diphosphate -> IMP + Diphosphate in the cytosol. Hypoxanthine Phosphoribosyltransferase (Hypoxanthine) (EC 2.4.2.8), encoded by ERR2230161.contigs.RAST.CDS.308.
- 5-Phospho-alpha-D-ribose 1-diphosphate + uracil -> Diphosphate + UMP in the cytosol. uracil phosphoribosyltransferase (EC 2.4.2.9), encoded by (ERR2230161.contigs.RAST.CDS.4451 or ERR2230161.contigs.RAST.CDS.3304) and ERR2230161.contigs.RAST.CDS.3304.